Salmonella enterica subsp. enterica serovar Heidelberg CVM 28322

Carbohydrate-active enzymes of this genome, by CAZy family (locus or protein name [GenBank protein]).
Taxonomy ID: 611
Lineage: cellular organisms; Bacteria; Pseudomonadati; Pseudomonadota; Gammaproteobacteria; Enterobacterales; Enterobacteriaceae; Salmonella; Salmonella enterica; Salmonella enterica subsp. enterica
Glycoside Hydrolases (GH) in 53 proteins; GlycosylTransferases (GT) in 46 proteins; Carbohydrate Esterases (CE) in 3 proteins; Carbohydrate-Binding Modules (CBM) in 12 proteins

GH1
  HFS63_00340 [QQI17115.1]
  HFS63_04180 (BglA) [QQI17836.1]
GH3
  HFS63_13380 (NagZ) [QQI19521.1]
  HFS63_08440 (BglX) [QQI18617.1]
GH4
  HFS63_21135 (MelA) [QQI20931.1]
  HFS63_12835 [QQI19422.1]
GH8
  HFS63_01165 (BcsZ) [QQI17269.1]
GH13
  HFS63_11570 (TreY) [QQI19187.1]
  HFS63_09495 (AmyA) [QQI18804.1]
  HFS63_20465 (TreC) [QQI20806.1]
  HFS63_00915 [QQI17222.1]
GH18+CBM5
  HFS63_19640 [QQI20656.1]
GH19
  HFS63_09955 (fragment) [QQI18890.1]
GH19+CBM73
  HFS63_18490 [QQI20445.1]
GH23
  HFS63_03865 (MltC) [QQI17775.1]
  HFS63_10325 (EmtA) [QQI18958.1]
  HFS63_19820 (SltY) [QQI20691.1]
  HFS63_21540 [QQI21006.1]
  HFS63_26150 [QQI22032.1]
  HFS63_05160 (IagB) [QQI18019.1]
  HFS63_06365 (MltF) [QQI18234.1]
GH23+CBM50+CBM50
  HFS63_18355 (MltD) [QQI20424.1]
GH24
  HFS63_26250 [QQI22051.1]
  HFS63_14300 [QQI19688.1]
  HFS63_17810 [QQI20324.1]
  HFS63_01230 (fragment) [QQI17281.1]
GH31
  HFS63_00490 (YicI) [QQI17140.1]
  HFS63_22515 [QQI21182.1]
  HFS63_19525 [QQI20638.1]
GH33
  HFS63_13165 [QQI19481.1]
GH37
  HFS63_10340 [QQI21429.1]
  HFS63_01240 (TreF) [QQI17283.1]
GH43
  HFS63_18985 [QQI20537.1]
GH73
  HFS63_13515 (FlgJ) [QQI19547.1]
  HFS63_00920 [QQI17223.1]
GH77
  HFS63_01680 (MalQ) [QQI17365.1]
GH90
  HFS63_17705 [QQI20306.1]
GH102
  HFS63_04550 (MltA) [QQI17903.1]
GH103
  HFS63_05390 (MltB) [QQI18064.1]
GH105
  HFS63_09750 [QQI18850.1]
GH108
  HFS63_19650 [QQI20658.1]
GH127
  HFS63_00840 [QQI17207.1]
GH186
  HFS63_13675 (MdoG) [QQI21459.1]
  HFS63_11250 [QQI19129.1]
GHnc
  HFS63_00205 [QQI17089.1]
  HFS63_23580 [QQI21553.1]
  HFS63_25195 [QQI21849.1]
  HFS63_13430 (YceG) [QQI19531.1]
GT1
  HFS63_05680 (IroB) [QQI18115.1]
GT2
  HFS63_21610 [QQI21020.1]
  HFS63_08700 (WcaA) [QQI18667.1]
  HFS63_13670 (MdoH) [QQI19577.1]
  HFS63_00700 [QQI17179.1]
  HFS63_07775 (ArnC) [QQI18493.1]
  HFS63_15675 [QQI19937.1]
  HFS63_16515 [QQI20086.1]
  HFS63_15695 [QQI19940.1]
  HFS63_08850 (RfbN) [QQI18696.1]
  HFS63_01155 (BcsA) [QQI17267.1]
  HFS63_08720 (WcaE) [QQI18671.1]
  HFS63_17695 [QQI20304.1]
  HFS63_08840 (RfbV) [QQI18694.1]
GT4
  HFS63_00625 [QQI17165.1]
  HFS63_08775 (WcaL) [QQI18682.1]
  HFS63_08845 [QQI18695.1]
  HFS63_00640 (WaaB) [QQI17167.1]
  HFS63_08710 (WcaC) [QQI18669.1]
  HFS63_00665 [QQI17172.1]
  HFS63_08745 (WcaI) [QQI18676.1]
GT5
  HFS63_01575 (GlgA) [QQI17346.1]
GT8
  HFS63_00650 (RfaJ) [QQI17169.1]
  HFS63_00645 (WaaO) [QQI17168.1]
GT9
  HFS63_00680 (RfaF) [QQI17175.1]
  HFS63_00675 (RfaC) [QQI17174.1]
  HFS63_00620 (RfaQ) [QQI17164.1]
GT19
  HFS63_18510 (LpxB) [QQI20449.1]
GT20
  HFS63_09665 (OtsA) [QQI18834.1]
GT26
  HFS63_23135 (RffM) [QQI21278.1]
GT28
  HFS63_19090 (MurG) [QQI20557.1]
GT30
  HFS63_00615 (WaaA) [QQI17163.1]
GT35
  HFS63_01675 (MalP) [QQI17364.1]
  HFS63_01580 (GlgP) [QQI17347.1]
GT51
  HFS63_01780 (MrcA) [QQI17385.1]
  HFS63_02620 (MtgA) [QQI17543.1]
  HFS63_06550 (PbpC) [QQI18270.1]
  HFS63_18705 (MrcB) [QQI20487.1]
GT56
  HFS63_23145 [QQI21280.1]
GT73
  HFS63_00660 (WaaZ) [QQI17171.1]
GT83
  HFS63_07760 (ArnT) [QQI18490.1]
GT119
  HFS63_19095 (FtsW) [QQI20558.1]
  HFS63_16105 (MrdB) [QQI20012.1]
GT120
  HFS63_23140 (WzyE) [QQI21279.1]
GT121
  HFS63_00670 (RfaL) [QQI17173.1]
GTnc
  HFS63_15670 [QQI19936.1]
CE8
  HFS63_15350 [QQI19884.1]
CE9
  HFS63_15885 (NagA) [QQI19976.1]
CE11
  HFS63_19060 (LpxC) [QQI20551.1]
CBM34+GH13
  HFS63_17295 (MalZ) [QQI20231.1]
CBM48+GH13
  HFS63_11575 (GlgX) [QQI19188.1]
  HFS63_11565 (TreZ) [QQI19186.1]
  HFS63_01565 (GlgX) [QQI17344.1]
  HFS63_01560 (GlgB) [QQI17343.1]
CBM50
  HFS63_04245 [QQI17849.1]
  HFS63_05575 (LysM) [QQI18094.1]
  HFS63_04915 (NlpD) [QQI17974.1]
  HFS63_09855 (MepM) [QQI18871.1]